CDP-diacylglycerol biosynthesis in Limosilactobacillus rudii

Class: Phospholipid metabolism. Proteins placed by automatic annotation (unreviewed entries).

Sub-pathway: CDP-diacylglycerol from sn-glycerol 3-phosphate
Step 3 of 3: phosphatidate cytidylyltransferase (EC 2.7.7.41). Genes: H5S09_04860 (A0A7W3YMP4)
  a 1,2-diacyl-sn-glycero-3-phosphate + CTP + H(+) = a CDP-1,2-diacyl-sn-glycerol + diphosphate [RHEA:16229]
